Taurine and hypotaurine metabolism - Phosphitispora sp. TUW77
KEGG pathway phos00430
Organism: Phosphitispora sp. TUW77 (Prokaryotes > Bacteria > Clostridia > Phosphitispora)
Genes are placed on KEGG's reference pathway by orthology. The organism may not use every step.
Only part of this genome's gene assignments is listed here.
Class: Metabolism > Metabolism of other amino acids

## Reactions
* Acetyl-CoA <=> Acetyl phosphate. Acetyl-CoA + Orthophosphate <=> CoA + Acetyl phosphate (R00230, EC 2.3.1.8). Catalysed by phosphate acetyltransferase: pta (ABFY19_07830).
